# Valine, leucine and isoleucine degradation - Rickettsia conorii
KEGG pathway rco00280
Organism: Rickettsia conorii (Prokaryotes > Bacteria > Alphaproteobacteria > Rickettsia)
Derived from the reference map by orthology, which does not show that the pathway is active here.
Class: Metabolism > Amino acid metabolism

## Reactions
  L-Leucine <=> 4-Methyl-2-oxopentanoate. L-Leucine + 2-Oxoglutarate <=> 4-Methyl-2-oxopentanoate + L-Glutamate (R01090, EC 2.6.1.42). Catalysed by branched-chain amino acid aminotransferase: ilvE (RC0594).
  Enzyme N6-(dihydrolipoyl)lysine => Enzyme N6-(lipoyl)lysine. Enzyme N6-(dihydrolipoyl)lysine + NAD+ <=> Enzyme N6-(lipoyl)lysine + NADH + H+ (R07618, EC 1.8.1.4). Catalysed by dihydrolipoyl dehydrogenase: pdhD (RC0693), pdhD (RC1239).
  Propanoyl-CoA => (S)-Methylmalonyl-CoA. ATP + Propanoyl-CoA + HCO3- <=> ADP + Orthophosphate + (S)-Methylmalonyl-CoA (R01859, EC 6.4.1.3). Catalysed by propionyl-CoA carboxylase alpha subunit: pccA (RC0959); propionyl-CoA carboxylase beta subunit: pccB (RC0960).
  Acetyl-CoA <=> Acetoacetyl-CoA. 2 Acetyl-CoA <=> CoA + Acetoacetyl-CoA (R00238, EC 2.3.1.9). Catalysed by acetyl-CoA C-acetyltransferase: RC1134, RC1135.
  Acetoacetate <=> Acetoacetyl-CoA. Succinyl-CoA + Acetoacetate <=> Succinate + Acetoacetyl-CoA (R00410, EC 2.8.3.5). Catalysed by 3-oxoacid CoA-transferase subunit A: RC0904, RC0905; 3-oxoacid CoA-transferase subunit B: scoB (RC0906).
  L-Valine <=> 3-Methyl-2-oxobutanoic acid. L-Valine + 2-Oxoglutarate <=> 3-Methyl-2-oxobutanoic acid + L-Glutamate (R01214, EC 2.6.1.42). Catalysed by branched-chain amino acid aminotransferase: ilvE.
  L-Isoleucine <=> (S)-3-Methyl-2-oxopentanoic acid. L-Isoleucine + 2-Oxoglutarate <=> (S)-3-Methyl-2-oxopentanoic acid + L-Glutamate (R02199, EC 2.6.1.42). Catalysed by branched-chain amino acid aminotransferase: ilvE.
